Purine nucleoside salvage in Rosistilla carotiformis

Class: Purine metabolism. Proteins placed by automatic annotation (unreviewed entries).

Other members. Genes: punA_1 (Poly24_08130, A0A518JNJ1), punA_2 (Poly24_08140, A0A518JNL1)
